Isoprenoid biosynthesis in Acidobacterium capsulatum ATCC 51196

Genome GCF_000022565.1 (Acidobacteriota); 9 of 18 orthologous groups present.

- GlpA, Glycerol-3-phosphate dehydrogenase (COG0578; EC 1.1.5.3): ACP_RS04010 (WP_041839262.1, 541 aa)
- GpsA, Glycerol-3-phosphate dehydrogenase (COG0240; EC 1.1.1.94): ACP_RS16305 (WP_015898440.1, 338 aa)
- Dxr, 1-deoxy-D-xylulose 5-phosphate reductoisomerase (COG0743; EC 1.1.1.267): ACP_RS07740 (WP_041839404.1, 396 aa)
- IspA, Geranylgeranyl pyrophosphate synthase (COG0142; EC 2.5.1.10): ACP_RS07955 (WP_015896781.1, 300 aa), ACP_RS13525 (WP_015897896.1, 329 aa), ACP_RS17165 (WP_015896048.1, 307 aa)
- IspD, 2-C-methyl-D-erythritol 4-phosphate cytidylyltransferase (COG1211; EC 2.7.7.60): ACP_RS07765 (WP_015896743.1, 239 aa)
- IspE, 4-diphosphocytidyl-2-C-methyl-D-erythritol 2-phosphate synthase (COG1947; EC 2.7.1.148): ACP_RS09885 (WP_015897172.1, 363 aa)
- IspF, 2-C-methyl-D-erythritol 2,4-cyclodiphosphate synthase (COG0245; EC 4.6.1.12): ACP_RS07760 (WP_015896742.1, 207 aa)
- IspG, 4-hydroxy-3-methylbut-2-enyl diphosphate synthase IspG/GcpE (COG0821; EC 1.17.7.1;EC 1.17.7.3): ACP_RS14450 (WP_041839618.1, 416 aa)
- IspH, 4-Hydroxy-3-methylbut-2-enyl diphosphate reductase IspH (COG0761; EC 1.17.7.4): ACP_RS15905 (WP_015898361.1, 338 aa)
Not found in this genome: DAK1 (COG2376), GldA (COG0371), PksG (COG3425), HMG1 (COG1257), ERG12 (COG1577), ERG8 (COG3890), MVD1 (COG3407), Idi (COG1443), LldD (COG1304)
